One subsystem of Path2Models BMID000000140689, a genome-scale metabolic model of Uncultured termite group 1 bacterium phylotype Rs-D17: 14 reactions and 27 genes.
The model assigns no subsystems; reactions are grouped by the KEGG pathway of their KEGG reaction, so a group may be only a fragment of its pathway. Arrows are two-way because the pipeline did not curate directions.

1. D-fructose-1,6-bisphosphate D-glyceraldehyde-3-phosphate-lyase (glycerone-phosphate-forming), EC 4.1.2.13
   D-fructofuranose 1,6-bisphosphate(4-) <=> D-glyceraldehyde 3-phosphate + glycerone phosphate  (intracellular)
   Genes: TGRD_286 or MetaCyc_GJAD_312_MONOMER

2. 2-Phospho-D-glycerate 2,3-phosphomutase, EC 5.4.2.1, 5.4.2.4
   3-phospho-D-glycerate <=> 2-phospho-D-glycerate  (intracellular)
   Genes: TGRD_340 or MetaCyc_GJAD_366_MONOMER

3. 2-phospho-D-glycerate hydro-lyase (phosphoenolpyruvate-forming), EC 4.2.1.11
   H2O + phosphoenolpyruvate <=> 2-phospho-D-glycerate  (intracellular)
   Genes: TGRD_627 or MetaCyc_GJAD_671_MONOMER

4. ATP:D-fructose-6-phosphate 1-phosphotransferase, EC 2.7.1.11
   H(+) + D-fructofuranose 1,6-bisphosphate(4-) + ADP <=> ATP + beta-D-fructofuranose 6-phosphate(2-)  (intracellular)
   Genes: TGRD_308 or MetaCyc_GJAD_334_MONOMER

5. D-Fructose-1,6-bisphosphate 1-phosphohydrolase, EC 3.1.3.11
   H2O + D-fructofuranose 1,6-bisphosphate(4-) <=> beta-D-fructofuranose 6-phosphate(2-) + phosphate  (intracellular)
   Genes: TGRD_308

6. acetyl-CoA:phosphate acetyltransferase, EC 2.3.1.8
   CoA + acetyl phosphate(2-) <=> acetyl-CoA(4-) + phosphate  (intracellular)
   Genes: TGRD_343 or MetaCyc_GJAD_369_MONOMER

7. pyruvate:ferredoxin 2-oxidoreductase (CoA-acetylating), EC 1.2.7.-, 1.2.7.1
   H(+) + CO(2) + reduced ferredoxin + acetyl-CoA(4-) <=> CoA + oxidized ferredoxin + pyruvate  (intracellular)
   Genes: TGRD_278 or TGRD_279 or TGRD_280 or TGRD_281 or TGRD_413 or MetaCyc_GJAD_304_MONOMER or MetaCyc_GJAD_305_MONOMER or MetaCyc_GJAD_306_MONOMER or MetaCyc_GJAD_307_MONOMER

8. ATP:pyruvate,water phosphotransferase, EC 2.7.9.2
   H2O + pyruvate + ATP <=> 2 H(+) + AMP + phosphoenolpyruvate + phosphate  (intracellular)
   Genes: TGRD_700 or MetaCyc_GJAD_468_MONOMER

9. phosphate:oxaloacetate carboxy-lyase (adding phosphate;phosphoenolpyruvate-forming), EC 4.1.1.31
   H(+) + oxaloacetate + phosphate <=> CO(2) + H2O + phosphoenolpyruvate  (intracellular)
   Genes: TGRD_334

10. ATP:acetate phosphotransferase, EC 2.7.2.1, 2.7.2.15
   acetyl phosphate(2-) + ADP <=> acetate + ATP  (intracellular)
   Genes: TGRD_319 or MetaCyc_GJAD_345_MONOMER

11. (S)-malate:NAD+ oxidoreductase, EC 1.1.1.299, 1.1.1.37, 1.1.1.38
   H(+) + NADH(2-) + oxaloacetate <=> NAD(+) + (S)-malate  (intracellular)

12. 5,10-Methylenetetrahydrofolate:glycine hydroxymethyltransferase, EC 2.1.2.1
   (6R)-5,10-methylenetetrahydrofolate + H2O + glycine <=> L-serine + (6S)-5,6,7,8-tetrahydrofolate  (intracellular)
   Genes: TGRD_669 or TGRD_415 or MetaCyc_GJAD_714_MONOMER

13. 5,10-methylenetetrahydromethanopterin:glycine hydroxymethyltransferase, EC 2.1.2.-, 2.1.2.1
   H2O + glycine + 5,10-methylenetetrahydromethanopterin(3-) <=> L-serine + 5,6,7,8-tetrahydromethanopterin(3-)  (intracellular)
   Genes: TGRD_669

14. L-Serine:glyoxylate aminotransferase, EC 2.6.1.45
   L-serine + glyoxylate <=> glycine + 3-hydroxypyruvate  (intracellular)
   Genes: TGRD_669

Subsystem: Methane metabolism